A KEGG organism pathway
Organism: Pseudomonas psychrophila (Prokaryotes > Bacteria > other Gammaproteobacteria > Pseudomonas)
Derived from the reference map by orthology, which does not show that the pathway is active here.

Reaction sequence 1:
Step 1: Benzoate => (1R,6S)-1,6-Dihydroxycyclohexa-2,4-diene-1-carboxylate. Benzoate + NADH + H+ + Oxygen <=> (1R,6S)-1,6-Dihydroxycyclohexa-2,4-diene-1-carboxylate + NAD+ (R05621, EC 1.14.12.10). Catalysed by benzoate/toluate 1,2-dioxygenase subunit alpha: benA (G5J76_17170); benzoate/toluate 1,2-dioxygenase subunit beta: benB (G5J76_17165); benzoate/toluate 1,2-dioxygenase reductase component: G5J76_17160.
Step 2: (1R,6S)-1,6-Dihydroxycyclohexa-2,4-diene-1-carboxylate => Catechol. (1R,6S)-1,6-Dihydroxycyclohexa-2,4-diene-1-carboxylate + NAD+ <=> Catechol + NADH + CO2 + H+ (R00813, EC 1.3.1.25). Catalysed by dihydroxycyclohexadiene carboxylate dehydrogenase: G5J76_17155.
Step 3: New starting compound: Toluate => cis-1,2-Dihydroxy-4-methylcyclohexa-3,5-diene-1-carboxylate. Toluate + Oxygen + NADH + H+ <=> cis-1,2-Dihydroxy-4-methylcyclohexa-3,5-diene-1-carboxylate + NAD+ (R05290, EC 1.14.12.-). Catalysed by benzoate/toluate 1,2-dioxygenase subunit alpha: benA; benzoate/toluate 1,2-dioxygenase subunit beta: benB; benzoate/toluate 1,2-dioxygenase reductase component: G5J76_17160.
Step 4: cis-1,2-Dihydroxy-4-methylcyclohexa-3,5-diene-1-carboxylate => 4-Methylcatechol. cis-1,2-Dihydroxy-4-methylcyclohexa-3,5-diene-1-carboxylate + NAD+ <=> 4-Methylcatechol + CO2 + NADH + H+ (R05292, EC 1.3.1.67). Catalysed by dihydroxycyclohexadiene carboxylate dehydrogenase: G5J76_17155.
Step 5: New starting compound: o-Toluate => 1,2-Dihydroxy-6-methylcyclohexa-3,5-dienecarboxylate. o-Toluate + Oxygen + NADH + H+ <=> 1,2-Dihydroxy-6-methylcyclohexa-3,5-dienecarboxylate + NAD+ (R05428, EC 1.14.12.-). Catalysed by benzoate/toluate 1,2-dioxygenase subunit alpha: benA; benzoate/toluate 1,2-dioxygenase subunit beta: benB; benzoate/toluate 1,2-dioxygenase reductase component: G5J76_17160.
Step 6: 1,2-Dihydroxy-6-methylcyclohexa-3,5-dienecarboxylate => 2,3-Dihydroxytoluene. 1,2-Dihydroxy-6-methylcyclohexa-3,5-dienecarboxylate + NAD+ <=> 2,3-Dihydroxytoluene + NADH + CO2 + H+ (R05314, EC 1.3.1.68). Catalysed by dihydroxycyclohexadiene carboxylate dehydrogenase: G5J76_17155.
Step 7: New starting compound: m-Methylbenzoate => 1,6-Dihydroxy-5-methylcyclohexa-2,4-dienecarboxylate. m-Methylbenzoate + NADH + Oxygen + H+ <=> 1,6-Dihydroxy-5-methylcyclohexa-2,4-dienecarboxylate + NAD+ (R05665, EC 1.14.12.-). Catalysed by benzoate/toluate 1,2-dioxygenase subunit alpha: benA; benzoate/toluate 1,2-dioxygenase subunit beta: benB; benzoate/toluate 1,2-dioxygenase reductase component: G5J76_17160.
Step 8: 1,6-Dihydroxy-5-methylcyclohexa-2,4-dienecarboxylate => 2,3-Dihydroxytoluene. 1,6-Dihydroxy-5-methylcyclohexa-2,4-dienecarboxylate + NAD+ <=> 2,3-Dihydroxytoluene + CO2 + NADH + H+ (R05309, EC 1.3.1.-). Catalysed by dihydroxycyclohexadiene carboxylate dehydrogenase: G5J76_17155.

Further reactions:
* 2-Hydroxy-2,4-pentadienoate => 4-Hydroxy-2-oxopentanoate. 2-Hydroxy-2,4-pentadienoate + H2O <=> 4-Hydroxy-2-oxopentanoate (R02601, EC 4.2.1.80). Catalysed by 2-keto-4-pentenoate hydratase: mhpD (G5J76_17850); 2-oxopent-4-enoate/cis-2-oxohex-4-enoate hydratase: G5J76_13490.
* 4-Hydroxy-2-oxopentanoate => Pyruvate + Acetaldehyde. Acetaldehyde + Pyruvate <=> 4-Hydroxy-2-oxopentanoate (R00750, EC 4.1.3.39). Catalysed by 4-hydroxy 2-oxovalerate aldolase: dmpG (G5J76_17860); 4-hydroxy-2-oxovalerate/4-hydroxy-2-oxohexanoate aldolase: dmpG (G5J76_13480).
* Acetaldehyde <=> Acetyl-CoA. Acetaldehyde + CoA + NAD+ <=> Acetyl-CoA + NADH + H+ (R00228, EC 1.2.1.10). Catalysed by acetaldehyde dehydrogenase: G5J76_17855; acetaldehyde/propanal dehydrogenase: G5J76_13485.
* 2-Hydroxy-5-methyl-cis,cis-muconate <=> 2-Oxo-5-methyl-cis-muconate (R05389, EC 5.3.2.6). Catalysed by 4-oxalocrotonate tautomerase: G5J76_15440.
* 2-Hydroxy-cis-hex-2,4-dienoate => 4-Hydroxy-2-oxohexanoic acid. 2-Hydroxy-cis-hex-2,4-dienoate + H2O <=> 4-Hydroxy-2-oxohexanoic acid (R05864, EC 4.2.1.132). Catalysed by 2-oxopent-4-enoate/cis-2-oxohex-4-enoate hydratase: G5J76_13490.
* 4-Hydroxy-2-oxohexanoic acid => Pyruvate + Propanal. Propanal + Pyruvate <=> 4-Hydroxy-2-oxohexanoic acid (R05298, EC 4.1.3.43). Catalysed by 4-hydroxy-2-oxovalerate/4-hydroxy-2-oxohexanoate aldolase: dmpG.
* Propanal <=> Propanoyl-CoA. Propanal + NAD+ + CoA <=> Propanoyl-CoA + NADH + H+ (R09097, EC 1.2.1.87). Catalysed by acetaldehyde/propanal dehydrogenase: G5J76_13485.
* Toluate => cis-1,2-Dihydroxy-4-methylcyclohexa-3,5-diene-1-carboxylate. Toluate + Oxygen + NADPH + H+ <=> cis-1,2-Dihydroxy-4-methylcyclohexa-3,5-diene-1-carboxylate + NADP+ (R05291, EC 1.14.12.-). Catalysed by benzoate/toluate 1,2-dioxygenase subunit alpha: benA; benzoate/toluate 1,2-dioxygenase subunit beta: benB; benzoate/toluate 1,2-dioxygenase reductase component: G5J76_17160.
* cis-1,2-Dihydroxy-4-methylcyclohexa-3,5-diene-1-carboxylate => 4-Methylcatechol. cis-1,2-Dihydroxy-4-methylcyclohexa-3,5-diene-1-carboxylate + NADP+ <=> 4-Methylcatechol + CO2 + NADPH + H+ (R05293, EC 1.3.1.67). Catalysed by dihydroxycyclohexadiene carboxylate dehydrogenase: G5J76_17155.

The pathway described above: Xylene degradation - Pseudomonas psychrophila
KEGG pathway ppsh00622
Class: Metabolism > Xenobiotics biodegradation and metabolism

Modules complete in this genome:
* Benzoate degradation, benzoate => catechol / methylbenzoate => methylcatechol (M00551)
